Pyrimidine synthesis in Lachnospiraceae nov ERR1203950
Subsystem of AGORA2 Lachnospiraceae nov ERR1203950, a genome-scale metabolic model of Lachnospiraceae nov ERR1203950, version 2.01. It holds 23 reactions and 21 genes.
Reactions are grouped by the subsystem they have in other AGORA2 strains.

1. Carbamoyl-Phosphate Synthase (Glutamine-Hydrolysing) (CBPS), EC 6.3.5.5
   2 ATP + L-glutamine + Water + Bicarbonate => 2 ADP + Carbamoyl phosphate + L-glutamate + 2 proton + hydrogenphosphate  (cytoplasm)
   Genes: (ERR1203950.contigs.RAST.CDS.408 or ERR1203950.contigs.RAST.CDS.91) and ERR1203950.contigs.RAST.CDS.407

2. aspartate carbamoyltransferase (ASPCT), EC 2.1.3.2
   L-aspartate + Carbamoyl phosphate => N-Carbamoyl-L-aspartate + proton + hydrogenphosphate  (cytoplasm)
   Genes: ERR1203950.contigs.RAST.CDS.2616 or ERR1203950.contigs.RAST.CDS.2617

3. Dihydroorotase (DHORTS), EC 3.5.2.3
   (S)-dihydroorotate + Water <=> N-Carbamoyl-L-aspartate + proton  (cytoplasm)
   Genes: ERR1203950.contigs.RAST.CDS.2108

4. CTP Synthase (Glutamine) (CTPS2), EC 6.3.4.2
   ATP + L-glutamine + Water + UTP => ADP + CTP + L-glutamate + 2 proton + hydrogenphosphate  (cytoplasm)
   Genes: ERR1203950.contigs.RAST.CDS.1990

5. dihydoorotic acid dehydrogenase (quinone8) (DHORD2), EC 1.3.5.2
   (S)-dihydroorotate + Ubiquinone-8 => Orotate + Ubiquinol-8  (cytoplasm)
   Genes: ERR1203950.contigs.RAST.CDS.2111 and ERR1203950.contigs.RAST.CDS.2110

6. Orotidine-5-phosphate pyrophosphate phosphoribosyltransferase (OROTPT), EC 2.4.2.10
   Orotate + 5-Phospho-alpha-D-ribose 1-diphosphate => Orotidine 5-phosphate + Diphosphate  (cytoplasm)
   Genes: ERR1203950.contigs.RAST.CDS.2112

7. Orotidine-5-Phosphate Decarboxylase (OMPDC), EC 4.1.1.23
   proton + Orotidine 5-phosphate => Carbon dioxide + UMP  (cytoplasm)
   Genes: ERR1203950.contigs.RAST.CDS.2109

8. dihydroorotic acid (menaquinone-8) (DHORD5), EC 1.3.5.2
   (S)-dihydroorotate + Menaquinone 8 => Menaquinol 8 + Orotate  (cytoplasm)
   Genes: ERR1203950.contigs.RAST.CDS.2111 and ERR1203950.contigs.RAST.CDS.2110

9. Uridine Kinase (ATP:Uridine) (URIK1), EC 2.7.1.213, 2.7.1.48
   ATP + Uridine => ADP + proton + UMP  (cytoplasm)
   Genes: ERR1203950.contigs.RAST.CDS.1745 or ERR1203950.contigs.RAST.CDS.569

10. cytidine kinase (dCTP:Cytidine) (URIK10), EC 2.7.1.48
   Cytidine + dCTP => CMP + dCDP + proton  (cytoplasm)
   Genes: ERR1203950.contigs.RAST.CDS.1745

11. cytidine kinase (dUTP:Cytidine) (URIK11), EC 2.7.1.48
   Cytidine + dUTP => CMP + dUDP + proton  (cytoplasm)
   Genes: ERR1203950.contigs.RAST.CDS.1745

12. cytidine kinase (dATP:Cytidine) (URIK12), EC 2.7.1.48
   Cytidine + dATP => CMP + dADP + proton  (cytoplasm)
   Genes: ERR1203950.contigs.RAST.CDS.1745

13. cytidine kinase (dGTP:Cytidine) (URIK13), EC 2.7.1.48
   Cytidine + dGTP => CMP + dGDP + proton  (cytoplasm)
   Genes: ERR1203950.contigs.RAST.CDS.1745

14. cytidine kinase (dTTP:Cytidine) (URIK14), EC 2.7.1.48
   Cytidine + dTTP => CMP + dTDP + proton  (cytoplasm)
   Genes: ERR1203950.contigs.RAST.CDS.1745

15. uridine kinase (GTP:Uridine) (URIK2), EC 2.7.1.48
   GTP + Uridine => GDP + proton + UMP  (cytoplasm)
   Genes: ERR1203950.contigs.RAST.CDS.1745 or ERR1203950.contigs.RAST.CDS.569

16. uridine kinase (ITP:Uridine) (URIK3), EC 2.7.1.48
   ITP(3-) + Uridine => proton + IDP(3-) + UMP  (cytoplasm)
   Genes: ERR1203950.contigs.RAST.CDS.1745 or ERR1203950.contigs.RAST.CDS.569

17. uridine kinase (UTP:Uridine) (URIK4), EC 2.7.1.48
   Uridine + UTP => proton + UDP + UMP  (cytoplasm)
   Genes: ERR1203950.contigs.RAST.CDS.1745

18. uridine kinase (dCTP:Uridine) (URIK5), EC 2.7.1.48
   dCTP + Uridine => dCDP + proton + UMP  (cytoplasm)
   Genes: ERR1203950.contigs.RAST.CDS.1745

19. uridine kinase (dUTP:Uridine) (URIK6), EC 2.7.1.48
   dUTP + Uridine => dUDP + proton + UMP  (cytoplasm)
   Genes: ERR1203950.contigs.RAST.CDS.1745

20. uridine kinase (dATP:Uridine) (URIK7), EC 2.7.1.48
   dATP + Uridine => dADP + proton + UMP  (cytoplasm)
   Genes: ERR1203950.contigs.RAST.CDS.1745

21. uridine kinase (dGTP:Uridine) (URIK8), EC 2.7.1.48
   dGTP + Uridine => dGDP + proton + UMP  (cytoplasm)
   Genes: ERR1203950.contigs.RAST.CDS.1745

22. uridine kinase (dTTP:Uridine) (URIK9), EC 2.7.1.48
   dTTP + Uridine => dTDP + proton + UMP  (cytoplasm)
   Genes: ERR1203950.contigs.RAST.CDS.1745

23. yUMP synthetase (YUMPS), EC 4.2.1.70
   alpha-D-Ribose 5-phosphate + uracil <=> Water + Pseudouridine 5-phosphate  (cytoplasm)
   Genes: (ERR1203950.contigs.RAST.CDS.2769 and (ERR1203950.contigs.RAST.CDS.3197 or ERR1203950.contigs.RAST.CDS.543)) or ((ERR1203950.contigs.RAST.CDS.1776 or ERR1203950.contigs.RAST.CDS.433 or ERR1203950.contigs.RAST.CDS.2853) and ERR1203950.contigs.RAST.CDS.2373 and ERR1203950.contigs.RAST.CDS.2369 and unknown genes

Genes: ERR1203950.contigs.RAST.CDS.2616, ERR1203950.contigs.RAST.CDS.2617, ERR1203950.contigs.RAST.CDS.408, ERR1203950.contigs.RAST.CDS.91, ERR1203950.contigs.RAST.CDS.407, ERR1203950.contigs.RAST.CDS.1990, ERR1203950.contigs.RAST.CDS.2111, ERR1203950.contigs.RAST.CDS.2110, ERR1203950.contigs.RAST.CDS.2108, ERR1203950.contigs.RAST.CDS.2109, ERR1203950.contigs.RAST.CDS.2112, ERR1203950.contigs.RAST.CDS.1745, ERR1203950.contigs.RAST.CDS.569, ERR1203950.contigs.RAST.CDS.2769, ERR1203950.contigs.RAST.CDS.3197, ERR1203950.contigs.RAST.CDS.543, ERR1203950.contigs.RAST.CDS.1776, ERR1203950.contigs.RAST.CDS.433, ERR1203950.contigs.RAST.CDS.2853, ERR1203950.contigs.RAST.CDS.2373, ERR1203950.contigs.RAST.CDS.2369